Glycerol degradation via glycerol kinase pathway in Hyaloscypha bicolor E

Class: Polyol metabolism. Proteins placed by automatic annotation (unreviewed entries).

Other members. Genes: K444DRAFT_541419 (A0A2J6SS32), K444DRAFT_531102 (A0A2J6T7B4)
